Organism: Lotus japonicus
Source: MapMan bin assignment (MapMan store resource 543)

Genes assigned to this bin (1):
- lotjagi2g1v0061600

MapMan bin: Coenzyme metabolism > NAD/NADP biosynthesis > de-novo pathway > quinolinate phosphoribosyl transferase
Identifier: 7.9.1.3
Parent bin: Coenzyme metabolism > NAD/NADP biosynthesis > de-novo pathway
